Carbon fixation in photosynthetic organisms - Pseudomonas shahriarae
KEGG pathway pshh00710
Organism: Pseudomonas shahriarae (Prokaryotes > Bacteria > other Gammaproteobacteria > Pseudomonas)
Genes are placed on KEGG's reference pathway by orthology. The organism may not use every step.
Class: Metabolism > Energy metabolism

Reductive pentose phosphate cycle (Calvin cycle) (module M00165, partly present)
1) CO2 + D-Ribulose 1,5-bisphosphate => 3-Phospho-D-glycerate. Reaction R00024. No gene is listed for this step.
2) 3-Phospho-D-glycerate => 3-Phospho-D-glyceroyl phosphate. ATP + 3-Phospho-D-glycerate <=> ADP + 3-Phospho-D-glyceroyl phosphate (R01512, EC 2.7.2.3). Catalysed by phosphoglycerate kinase: HU773_026070.
3) 3-Phospho-D-glyceroyl phosphate => D-Glyceraldehyde 3-phosphate. D-Glyceraldehyde 3-phosphate + Orthophosphate + NAD+ <=> 3-Phospho-D-glyceroyl phosphate + NADH + H+ (R01061, EC 1.2.1.12). Catalysed by glyceraldehyde 3-phosphate dehydrogenase (phosphorylating): HU773_019545, gap (HU773_021805).
4) D-Glyceraldehyde 3-phosphate <=> Glycerone phosphate (R01015, EC 5.3.1.1). Catalysed by triosephosphate isomerase (TIM): tpiA (HU773_004650).
5) D-Glyceraldehyde 3-phosphate + Glycerone phosphate => D-Fructose 1,6-bisphosphate. D-Fructose 1,6-bisphosphate <=> Glycerone phosphate + D-Glyceraldehyde 3-phosphate (R01068, EC 4.1.2.13). Catalysed by fructose-bisphosphate aldolase, class II: fba (HU773_026055).
6) D-Fructose 1,6-bisphosphate => D-Fructose 6-phosphate. D-Fructose 1,6-bisphosphate + H2O <=> D-Fructose 6-phosphate + Orthophosphate (R00762, EC 3.1.3.11). Catalysed by fructose-1,6-bisphosphatase I: HU773_002470.
7) D-Fructose 6-phosphate + D-Glyceraldehyde 3-phosphate <=> D-Erythrose 4-phosphate + D-Xylulose 5-phosphate (R01067, EC 2.2.1.1). Catalysed by transketolase: tkt (HU773_026080).
8) D-Erythrose 4-phosphate + Glycerone phosphate => Sedoheptulose 1,7-bisphosphate. Sedoheptulose 1,7-bisphosphate <=> Glycerone phosphate + D-Erythrose 4-phosphate (R01829, EC 4.1.2.13). Catalysed by fructose-bisphosphate aldolase, class II: fba.
9) From the product of step 7: D-Erythrose 4-phosphate + D-Fructose 6-phosphate => Sedoheptulose 7-phosphate + D-Glyceraldehyde 3-phosphate. Sedoheptulose 7-phosphate + D-Glyceraldehyde 3-phosphate <=> D-Erythrose 4-phosphate + D-Fructose 6-phosphate (R08575, EC 2.2.1.2). Catalysed by transaldolase: tal (HU773_019450).
10) From the product of step 8: Sedoheptulose 1,7-bisphosphate => Sedoheptulose 7-phosphate. Reaction R01845. No gene is listed for this step.
11) Sedoheptulose 7-phosphate + D-Glyceraldehyde 3-phosphate <=> D-Ribose 5-phosphate + D-Xylulose 5-phosphate (R01641, EC 2.2.1.1). Catalysed by transketolase: tkt.
12) D-Ribose 5-phosphate <=> D-Ribulose 5-phosphate (R01056, EC 5.3.1.6). Catalysed by ribose 5-phosphate isomerase A: rpiA (HU773_026640); ribose 5-phosphate isomerase B: rpiB (HU773_015980).
13) From the product of step 11: D-Xylulose 5-phosphate => D-Ribulose 5-phosphate. D-Ribulose 5-phosphate <=> D-Xylulose 5-phosphate (R01529, EC 5.1.3.1). Catalysed by ribulose-phosphate 3-epimerase: rpe (HU773_025375).
14) D-Ribulose 5-phosphate => D-Ribulose 1,5-bisphosphate. Reaction R01523. No gene is listed for this step.

C4-dicarboxylic acid cycle, phosphoenolpyruvate carboxykinase type (module M00170, partly present)
1) Phosphoenolpyruvate => Oxaloacetate. Orthophosphate + Oxaloacetate <=> H2O + Phosphoenolpyruvate + CO2 (R00345, EC 4.1.1.31). Catalysed by phosphoenolpyruvate carboxylase: ppc (HU773_006545).
2) Oxaloacetate <=> L-Aspartate. Reaction R00355. No gene is listed for this step.
3) L-Aspartate <=> Oxaloacetate. Reaction R00355. No gene is listed for this step.
4) Oxaloacetate => Phosphoenolpyruvate. ATP + Oxaloacetate <=> ADP + Phosphoenolpyruvate + CO2 (R00341, EC 4.1.1.49). Catalysed by phosphoenolpyruvate carboxykinase (ATP): HU773_002080.

Further reactions
- (S)-Malate <=> Pyruvate + CO2. (S)-Malate + NADP+ <=> Pyruvate + CO2 + NADPH + H+ (R00216, EC 1.1.1.40). Catalysed by malate dehydrogenase (oxaloacetate-decarboxylating)(NADP+): HU773_002740.
